GDP-alpha-D-mannose biosynthesis in Hyaloscypha bicolor E

Class: Nucleotide-sugar biosynthesis. Proteins placed by automatic annotation (unreviewed entries).

Sub-pathway: alpha-D-mannose 1-phosphate from D-fructose 6-phosphate
Step 1 of 2: mannose-6-phosphate isomerase (EC 5.3.1.8). Genes: K444DRAFT_655057 (A0A2J6SXL0), K444DRAFT_660392 (A0A2J6TN88), K444DRAFT_580842 (A0A2J6TSX4)
  D-mannose 6-phosphate = D-fructose 6-phosphate [RHEA:12356]
Step 2 of 2: phosphomannomutase (EC 5.4.2.8). Genes: K444DRAFT_637319 (A0A2J6SMW9)
  alpha-D-mannose 1-phosphate = D-mannose 6-phosphate [RHEA:11140]

Sub-pathway: GDP-alpha-D-mannose from alpha-D-mannose 1-phosphate (GTP route)
Step 1 of 1: mannose-1-phosphate guanylyltransferase (EC 2.7.7.13). Genes: K444DRAFT_426105 (A0A2J6T881)
  alpha-D-mannose 1-phosphate + GTP + H(+) = GDP-alpha-D-mannose + diphosphate [RHEA:15229]
